RNA biosynthesis > RNA polymerase II-dependent transcription > transcription co-activation > MEDIATOR complex > tail module > component MED5/MED24/MED33
Lotus japonicus, MapMan bin assignment (MapMan store resource 543)

Identifier: 15.3.4.4.3.3
Parent bin: RNA biosynthesis > RNA polymerase II-dependent transcription > transcription co-activation > MEDIATOR complex > tail module

Genes assigned to this bin (4):
- lotjagi1g1v0460900
- lotjagi1g1v0730100
- lotjagi2g1v0238000
- lotjagi6g1v0299900
